FAD biosynthesis in Rhagologus leucostigma

Class: Cofactor biosynthesis. Proteins placed by automatic annotation (unreviewed entries).

Sub-pathway: FAD from FMN
Step 1 of 1: FAD synthase (EC 2.7.7.2). Genes: Flad1 (RHALEU_R05364, A0A7K8C6U1)
  FMN + ATP + H(+) = FAD + diphosphate [RHEA:17237]
